Target: Cacna2d1
Organism: Rattus norvegicus (translated from human by orthology)
Identifier: A0A8J8XTR6

Regulation collected from pathway and interaction resources:
Signalling regulators without a cited paper, each acts on Cacna2d1: A6J4J4 [SPIKE]
Signalling regulators without a cited paper, each activates Cacna2d1: Cnr1 [Wang]
Signalling regulators without a cited paper, each inhibits Cacna2d1: Stx1a [Wang]
Foxp3 regulates transcription of Cacna2d1 [HTRIdb; PMID 20554955]
Binding partners, no direction known: Cacna1a [HINT, Wang; PMID 38443561]; Cacna1b [HINT, Wang; PMID 34234349, 34731621]; Cacna1c [HINT, Wang; PMID 37207277, 37972591, 38555290]; Cacna1d [HINT, Wang; PMID 35477996, 36417914]; F1LMS1 [HINT, Wang; PMID 36446785, 36720859]